RNA processing > RNA modification > N6-threonylcarbamoylation > KEOPS/EKC threonylcarbamoyl-AMP synthase complex > component BUD32
Sequoiadendron giganteum, MapMan bin assignment (PLAZA 5.0)

Identifier: 16.5.2.2.2
Parent bin: RNA processing > RNA modification > N6-threonylcarbamoylation > KEOPS/EKC threonylcarbamoyl-AMP synthase complex

Genes assigned to this bin (2):
- SEGI_22603
- SEGI_19127
